Fatty acid biosynthesis in Aeromonas cavernicola

Class: Lipid metabolism. Proteins placed by automatic annotation (unreviewed entries).

Member: enoyl-[acyl-carrier-protein] reductase (NADH) (EC 1.3.1.9); trans-2-enoyl-CoA reductase (NAD(+)) (EC 1.3.1.44). Genes: fabV (CUC53_08230, A0A2H9U5L7)
  a 2,3-saturated acyl-[ACP] + NAD(+) = a (2E)-enoyl-[ACP] + NADH + H(+) [RHEA:10240]
  a 2,3-saturated acyl-CoA + NAD(+) = a (2E)-enoyl-CoA + NADH + H(+) [RHEA:18177]
Member: beta-ketoacyl-[acyl-carrier-protein] synthase III (EC 2.3.1.180). Genes: fabH (CUC53_10545, A0A2H9U499), fabH (CUC53_10250, A0A2H9U4E0)
  malonyl-[ACP] + acetyl-CoA + H(+) = 3-oxobutanoyl-[ACP] + CO2 + CoA [RHEA:12080]
Member: 3-hydroxyacyl-[acyl-carrier-protein] dehydratase (EC 4.2.1.59); trans-2-decenoyl-[acyl-carrier-protein] isomerase (EC 5.3.3.14). Genes: fabA (CUC53_11400, A0A2H9U3P4)
  a (3R)-hydroxyacyl-[ACP] = a (2E)-enoyl-[ACP] + H2O [RHEA:13097]
  (3R)-hydroxydecanoyl-[ACP] = (2E)-decenoyl-[ACP] + H2O [RHEA:41860]
  (2E)-decenoyl-[ACP] = (3Z)-decenoyl-[ACP] [RHEA:23568]
Member: 3-oxoacyl-[acyl-carrier-protein] reductase (EC 1.1.1.100). Genes: fabG (CUC53_10535, A0A2H9U487)
  a (3R)-hydroxyacyl-[ACP] + NADP(+) = a 3-oxoacyl-[ACP] + NADPH + H(+) [RHEA:17397]
Member: beta-ketoacyl-[acyl-carrier-protein] synthase I (EC 2.3.1.41). Genes: CUC53_02290 (A0A2H9U8L1)
  a fatty acyl-[ACP] + malonyl-[ACP] + H(+) = a 3-oxoacyl-[ACP] + holo-[ACP] + CO2 [RHEA:22836]
  (3Z)-decenoyl-[ACP] + malonyl-[ACP] + H(+) = 3-oxo-(5Z)-dodecenoyl-[ACP] + holo-[ACP] + CO2 [RHEA:54940]
Member: beta-ketoacyl-[acyl-carrier-protein] synthase I (EC 2.3.1.41); beta-ketoacyl-[acyl-carrier-protein] synthase II (EC 2.3.1.179). Genes: fabF (CUC53_10525, A0A2H9U488)
  a fatty acyl-[ACP] + malonyl-[ACP] + H(+) = a 3-oxoacyl-[ACP] + holo-[ACP] + CO2 [RHEA:22836]
  (9Z)-hexadecenoyl-[ACP] + malonyl-[ACP] + H(+) = 3-oxo-(11Z)-octadecenoyl-[ACP] + holo-[ACP] + CO2 [RHEA:55040]
Other members. Genes: CUC53_16705 (A0A2H9U0Y6), accB (CUC53_14235, A0A2H9U2I2), acpP (CUC53_10530, A0A2H9U4C3), iacP (CUC53_01700, A0A2H9U8X2)
